Organism: Rattus norvegicus

Receptors in cell-cell communication lists:
Cd200 (OX-2 membrane glycoprotein): listed by ConnectomeDB2025; inferred from the human pair; PMID 12960329

Ligand: Cd200r1
Protein name: Cell surface glycoprotein CD200 receptor 1